One subsystem of 754.3 (emmamglass/PATHGENN), a genome-scale metabolic model of Pasteurella dagmatis: 40 reactions and 22 genes.
The model file names no subsystems; reactions are grouped by the subsystem or pathway that their identifiers have in BiGG, VMH, KEGG or MetaCyc, so a group may be only a fragment of its pathway.
Gene identifiers with a prefix, such as dex:HWD60_02110, appear to be sequence matches in KEGG and can belong to other species.

1. ACCOACr, EC 6.4.1.2
   ATP + Acetyl-CoA + H2CO3 -> ADP + Phosphate + H+ + Malonyl-CoA  (cytosol)
   Genes: pdag:4362423_01236 or pdag:4362423_00773 or pdag:4362423_00889 or pdag:4362423_01237

2. FabD, EC 2.3.1.39, 2.3.1.85, 2.3.1.86
   Malonyl-CoA + ACP + H+ <-> Malonyl-acyl-carrierprotein- + CoA  (cytosol)
   Genes: pdag:4362423_00073

3. 3-oxo-hexanoyl-[acyl-carrier protein] synthase, EC 2.3.1.179, 2.3.1.180, 2.3.1.41
   Butyryl-ACP + Malonyl-acyl-carrierprotein- <-> 3-Oxohexanoyl-[acp] + CO2 + ACP  (cytosol)
   Genes: pdag:4362423_01539 or dex:HWD60_02110 or aok:A3BBH6_12050 or dvn:HQ394_00695 or pdag:4362423_01542 or pdag:4362423_00207 or sof:NCTC11214_00600

4. 3-Hydroxyhexanoyl-[Acyl-Carrier Protein] Reductase, EC 1.1.1.100, 2.3.1.85, 2.3.1.86
   NADP + D-3-Hydroxyhexanoyl-[acp] <-> NADPH + 3-Oxohexanoyl-[acp]  (cytosol)
   Genes: pdag:4362423_00074 or pdag:4362423_01541

5. 3-oxoacyl-[acyl-carrier-protein] synthase, EC 2.3.1.179, 2.3.1.180, 2.3.1.41
   Myristoyl-ACP + Malonyl-acyl-carrierprotein- <-> 3-oxohexadecanoyl-acp + CO2 + ACP  (cytosol)
   Genes: pdag:4362423_01539 or dex:HWD60_02110 or aok:A3BBH6_12050 or dvn:HQ394_00695 or pdag:4362423_01542 or pdag:4362423_00207 or sof:NCTC11214_00600

6. (3R)-3-Hydroxypalmitoyl-[acyl-carrier-protein]:NADP+ oxidoreductase, EC 1.1.1.100, 2.3.1.85, 2.3.1.86
   NADP + 2 H+ + R-3-hydroxypalmitoyl-acyl-carrierprotein- <-> NADPH + 3-oxohexadecanoyl-acp  (cytosol)
   Genes: pdag:4362423_00074 or pdag:4362423_01541

7. 3-oxo-decanoyl-[acyl-carrier protein] synthase, EC 2.3.1.179, 2.3.1.180, 2.3.1.41
   Octanoyl-ACP + Malonyl-acyl-carrierprotein- <-> 3-oxodecanoyl-acp + CO2 + ACP  (cytosol)
   Genes: pdag:4362423_01539 or dex:HWD60_02110 or aok:A3BBH6_12050 or dvn:HQ394_00695 or pdag:4362423_01542 or pdag:4362423_00207 or sof:NCTC11214_00600

8. (3R)-3-Hydroxydecanoyl-[acyl-carrier-protein]:NADP+ oxidoreductase, EC 1.1.1.100, 2.3.1.85, 2.3.1.86
   NADP + (R)-3-Hydroxydecanoyl-[acyl-carrier protein] <-> NADPH + H+ + 3-oxodecanoyl-acp  (cytosol)
   Genes: pdag:4362423_00074 or pdag:4362423_01541

9. Beta-Ketoacyl-Acp Synthetase, EC 2.3.1.179, 2.3.1.180, 2.3.1.41
   Dodecanoyl-ACP + Malonyl-acyl-carrierprotein- <-> 3-oxotetradecanoyl-acp + CO2 + ACP  (cytosol)
   Genes: pdag:4362423_01539 or dex:HWD60_02110 or aok:A3BBH6_12050 or dvn:HQ394_00695 or pdag:4362423_01542 or pdag:4362423_00207 or sof:NCTC11214_00600

10. 3-Oxo-Meristoyl-[Acyl-Carrier Protein] Reductase, EC 1.1.1.100, 2.3.1.85, 2.3.1.86
   NADP + HMA <-> NADPH + 3-oxotetradecanoyl-acp  (cytosol)
   Genes: pdag:4362423_00074 or pdag:4362423_01541

11. 3-oxo-octanoyl-[acyl-carrier protein] synthase, EC 2.3.1.179, 2.3.1.180, 2.3.1.41
   Hexanoyl-ACP + H+ + Malonyl-acyl-carrierprotein- <-> 3-oxooctanoyl-acp + CO2 + ACP  (cytosol)
   Genes: pdag:4362423_01539 or dex:HWD60_02110 or aok:A3BBH6_12050 or dvn:HQ394_00695 or pdag:4362423_01542 or pdag:4362423_00207 or sof:NCTC11214_00600

12. (3R)-3-Hydroxyoctanoyl-[acyl-carrier-protein]:NADP+ oxidoreductase, EC 1.1.1.100, 2.3.1.85, 2.3.1.86
   NADP + (R)-3-Hydroxyoctanoyl-[acyl-carrier protein] <-> NADPH + H+ + 3-oxooctanoyl-acp  (cytosol)
   Genes: pdag:4362423_00074 or pdag:4362423_01541

13. Acetoacetyl-[Acyl-Carrier Protein] Synthase, EC 2.3.1.179, 2.3.1.180, 2.3.1.41
   Acetyl-ACP + Malonyl-acyl-carrierprotein- <-> Acetoacetyl-ACP + CO2 + ACP  (cytosol)
   Genes: pdag:4362423_01539 or dex:HWD60_02110 or aok:A3BBH6_12050 or dvn:HQ394_00695 or pdag:4362423_01542 or pdag:4362423_00207 or sof:NCTC11214_00600

14. (3R)-3-Hydroxybutanoyl-[acyl-carrier protein]:NADP+ oxidoreductase, EC 1.1.1.100, 2.3.1.85, 2.3.1.86
   NADP + (R)-3-Hydroxybutanoyl-[acyl-carrier protein] <-> NADPH + Acetoacetyl-ACP  (cytosol)
   Genes: pdag:4362423_00074 or pdag:4362423_01541

15. 3-oxo-dodecanoyl-[acyl-carrier protein] synthase, EC 2.3.1.179, 2.3.1.180, 2.3.1.41
   Decanoyl-ACP + Malonyl-acyl-carrierprotein- <-> 3-oxododecanoyl-acp + CO2 + ACP  (cytosol)
   Genes: pdag:4362423_01539 or dex:HWD60_02110 or aok:A3BBH6_12050 or dvn:HQ394_00695 or pdag:4362423_01542 or pdag:4362423_00207 or sof:NCTC11214_00600

16. 3-Oxo-Dodecanoyl-[Acyl-Carrier Protein] Reductase, EC 1.1.1.100, 2.3.1.85, 2.3.1.86
   NADP + D-3-Hydroxydodecanoyl-[acp] <-> NADPH + 3-oxododecanoyl-acp  (cytosol)
   Genes: pdag:4362423_00074 or pdag:4362423_01541

17. 3-Oxoacyl-[Acyl-Carrier-Protein] Synthase Homolog, EC 2.3.1.-, 2.3.1.179, 2.3.1.41
   hexadecanoyl-acp + H+ + Malonyl-acyl-carrierprotein- <-> 3-Oxostearoyl-[acp] + CO2 + ACP  (cytosol)
   Genes: pdag:4362423_01539 or dex:HWD60_02110 or aok:A3BBH6_12050 or dvn:HQ394_00695 or pdag:4362423_01542 or pdag:4362423_00207 or sof:NCTC11214_00600

18. Fatty-Acid Synthase, EC 2.3.1.85, 2.3.1.86, 4.2.1.58
   (R)-3-Hydroxyoctanoyl-[acyl-carrier protein] <-> (2E)-Octenoyl-[acp] + H2O  (cytosol)
   Genes: dov:DSCO28_21750 or pdag:4362423_00869 or pdag:4362423_01393

19. Enoyl-[Acyl-Carrier-Protein] Reductase (Nadph) (N-C8:0), EC 1.3.1.10, 1.3.1.39, 2.3.1.85
   NADPH + H+ + (2E)-Octenoyl-[acp] <-> NADP + Octanoyl-ACP  (cytosol)
   Genes: pdag:4362423_01168

20. Trans Oct-2-Enoyl-[Acp] Reductase, EC 1.3.1.9, 2.3.1.86
   NAD + Octanoyl-ACP <-> NADH + H+ + (2E)-Octenoyl-[acp]  (cytosol)
   Genes: pdag:4362423_01168

21. Fatty-Acid Synthase, EC 2.3.1.85, 2.3.1.86, 4.2.1.58
   D-3-Hydroxyhexanoyl-[acp] <-> (2E)-Hexenoyl-[acp] + H2O  (cytosol)
   Genes: dov:DSCO28_21750 or pdag:4362423_00869 or pdag:4362423_01393

22. Enoyl-[Acyl-Carrier-Protein] Reductase (Nadph) (N-C6:0), EC 1.3.1.10, 1.3.1.39, 2.3.1.85
   NADPH + H+ + (2E)-Hexenoyl-[acp] <-> NADP + Hexanoyl-ACP  (cytosol)
   Genes: pdag:4362423_01168

23. Trans Hex-2-Enoyl-[Acp]-Reductase, EC 1.3.1.9, 2.3.1.86
   NAD + Hexanoyl-ACP <-> NADH + H+ + (2E)-Hexenoyl-[acp]  (cytosol)
   Genes: pdag:4362423_01168

24. Fatty-Acid Synthase, EC 2.3.1.85, 2.3.1.86, 4.2.1.58
   (R)-3-Hydroxydecanoyl-[acyl-carrier protein] <-> (2E)-Decenoyl-[acp] + H2O + H+  (cytosol)
   Genes: dov:DSCO28_21750 or pdag:4362423_00869 or pdag:4362423_01393

25. 2enoyl-acp reductase (c10:0), EC 1.3.1.9, 2.3.1.86
   NAD + Decanoyl-ACP <-> NADH + 2 H+ + (2E)-Decenoyl-[acp]  (cytosol)
   Genes: pdag:4362423_01168

26. Enoyl-[Acyl-Carrier-Protein] Reductase (Nadph) (N-C10:0), EC 1.3.1.10, 2.3.1.85
   NADPH + 2 H+ + (2E)-Decenoyl-[acp] <-> NADP + Decanoyl-ACP  (cytosol)
   Genes: pdag:4362423_01168

27. decenoyl-[acyl-carrier-protein] delta2-trans-delta3-cis-isomerase, EC 5.3.3.14
   (2E)-Decenoyl-[acp] <-> cis-3-Decenoyl-[acyl-carrier protein]  (cytosol)
   Genes: pdag:4362423_00869

28. Crotonoyl-[Acyl-Carrier-Protein] Hydratase, EC 4.2.1.58
   (R)-3-Hydroxybutanoyl-[acyl-carrier protein] <-> But-2-enoyl-[acyl-carrier protein] + H2O  (cytosol)
   Genes: dov:DSCO28_21750 or pdag:4362423_00869 or pdag:4362423_01393

29. 2enoyl-acp reductase (c4:0), EC 1.3.1.9, 2.3.1.86
   NAD + Butyryl-ACP <-> NADH + 2 H+ + But-2-enoyl-[acyl-carrier protein]  (cytosol)
   Genes: pdag:4362423_01168

30. Enoyl-[Acyl-Carrier-Protein] Reductase (Nadph) (N-C4:0), EC 1.3.1.10
   NADPH + 2 H+ + But-2-enoyl-[acyl-carrier protein] <-> NADP + Butyryl-ACP  (cytosol)
   Genes: pdag:4362423_01168

31. Fatty-Acid Synthase, EC 2.3.1.85, 2.3.1.86, 4.2.1.58
   D-3-Hydroxydodecanoyl-[acp] <-> (2E)-Dodecenoyl-[acp] + H2O  (cytosol)
   Genes: dov:DSCO28_21750 or pdag:4362423_00869 or pdag:4362423_01393

32. Trans Dodec-2-Enoyl-[Acp] Reductase, EC 1.3.1.9, 2.3.1.86
   NAD + Dodecanoyl-ACP <-> NADH + 2 H+ + (2E)-Dodecenoyl-[acp]  (cytosol)
   Genes: pdag:4362423_01168

33. Enoyl-[Acyl-Carrier-Protein] Reductase (Nadph) (N-C12:0), EC 1.3.1.10, 1.3.1.39, 2.3.1.85
   NADPH + 2 H+ + (2E)-Dodecenoyl-[acp] <-> NADP + Dodecanoyl-ACP  (cytosol)
   Genes: pdag:4362423_01168

34. Fatty-Acid Synthase, EC 2.3.1.85, 2.3.1.86, 4.2.1.59
   HMA <-> (2E)-Tetradecenoyl-[acp] + H2O  (cytosol)
   Genes: dov:DSCO28_21750 or pdag:4362423_00869 or pdag:4362423_01393

35. C-acyltransferase(decarboxylating, oxoacyl- and enoyl-reducing), EC 1.3.1.9, 2.3.1.86
   NAD + Myristoyl-ACP <-> NADH + 2 H+ + (2E)-Tetradecenoyl-[acp]  (cytosol)
   Genes: pdag:4362423_01168

36. C-acyltransferase(decarboxylating, oxoacyl- and enoyl-reducing and, EC 1.3.1.10, 2.3.1.85
   NADP + Myristoyl-ACP <-> NADPH + 2 H+ + (2E)-Tetradecenoyl-[acp]  (cytosol)
   Genes: pdag:4362423_01168

37. Fatty-Acid Synthase, EC 2.3.1.85, 2.3.1.86, 4.2.1.61
   R-3-hydroxypalmitoyl-acyl-carrierprotein- + 2 H+ <-> (2E)-Hexadecenoyl-[acp] + H2O  (cytosol)
   Genes: dov:DSCO28_21750 or pdag:4362423_00869 or pdag:4362423_01393

38. Hexadecanoyl-[Acyl-Carrier Protein:Malonyl-Coa, EC 1.3.1.10, 2.3.1.85
   NADPH + H+ + (2E)-Hexadecenoyl-[acp] <-> NADP + hexadecanoyl-acp  (cytosol)
   Genes: pdag:4362423_01168

39. 2enoyl-acp reductase (c16:0), EC 1.3.1.9, 2.3.1.86
   NAD + hexadecanoyl-acp <-> NADH + H+ + (2E)-Hexadecenoyl-[acp]  (cytosol)
   Genes: pdag:4362423_01168

40. Acyl-Coenzyme A Ligase, EC 6.2.1.3
   Palmitate + ATP + CoA -> Palmitoyl-CoA + PPi + AMP + H+  (cytosol)
   Genes: pdag:4362423_01276 or pdag:4362423_00697 or rmb:K529_013675 or bgm:CAL15_20670

Genes: pdag:4362423_00073, pdag:4362423_01236, pdag:4362423_00773, pdag:4362423_00889, pdag:4362423_01237, dov:DSCO28_21750, pdag:4362423_00869, pdag:4362423_01393, pdag:4362423_01539, dex:HWD60_02110, aok:A3BBH6_12050, dvn:HQ394_00695, pdag:4362423_01542, pdag:4362423_00207, sof:NCTC11214_00600, pdag:4362423_01276, pdag:4362423_00697, rmb:K529_013675, bgm:CAL15_20670, pdag:4362423_01168, pdag:4362423_00074, pdag:4362423_01541

Subsystem: Fatty acid biosynthesis